Organism: Populus trichocarpa
Source: MapMan bin assignment (PLAZA 5.0)

Genes assigned to this bin (1):
- LOC7479095 (tyrosyl-DNA phosphodiesterase 1)

MapMan bin: DNA damage response > DNA-protein crosslink (DPC) repair > tyrosyl-DNA phosphodiesterase (TDP1)
Identifier: 14.10.1
Parent bin: DNA damage response > DNA-protein crosslink (DPC) repair
